Pathway: Amino sugar and nucleotide sugar metabolism - Hymenobacter aerilatus
KEGG pathway haei00520
Organism: Hymenobacter aerilatus (Prokaryotes > Bacteria > Bacteroidota > Hymenobacter)
Derived from the reference map by orthology, which does not show that the pathway is active here.
Class: Metabolism > Glycan biosynthesis and metabolism

## GDP-Man biosynthesis, Fru-6P => GDP-Man (module M01000, complete in this genome)
1) D-Fructose 6-phosphate <=> D-Mannose 6-phosphate. D-Mannose 6-phosphate <=> D-Fructose 6-phosphate (R00772, EC 5.3.1.8). Catalysed by mannose-6-phosphate isomerase: MUN82_08410.
2) D-Mannose 6-phosphate <=> D-Mannose 1-phosphate (R01818, EC 5.4.2.8). Catalysed by phosphomannomutase: glmM (MUN82_15600).
3) D-Mannose 1-phosphate <=> GDP-mannose. GTP + D-Mannose 1-phosphate <=> Diphosphate + GDP-mannose (R00885, EC 2.7.7.13). Catalysed by mannose-1-phosphate guanylyltransferase: MUN82_00030.

## UDP-Gal biosynthesis, Gal => UDP-Gal (module M00554, complete in this genome)
1) alpha-D-Galactose => alpha-D-Galactose 1-phosphate. ATP + alpha-D-Galactose <=> ADP + alpha-D-Galactose 1-phosphate (R01092, EC 2.7.1.6). Catalysed by galactokinase: galK (MUN82_10995).
2) alpha-D-Galactose 1-phosphate <=> UDP-alpha-D-galactose. UDP-glucose + alpha-D-Galactose 1-phosphate <=> D-Glucose 1-phosphate + UDP-alpha-D-galactose (R00955, EC 2.7.7.12). Catalysed by UDPglucose--hexose-1-phosphate uridylyltransferase: MUN82_11000.

## UDP-GlcA/GalA biosynthesis, UDP-Glc => UDP-GlcA => UDP-GalA (module M00999, complete in this genome)
1) UDP-glucose => UDP-glucuronate. UDP-glucose + H2O + 2 NAD+ <=> UDP-glucuronate + 2 NADH + 2 H+ (R00286, EC 1.1.1.22). Catalysed by UDPglucose 6-dehydrogenase: MUN82_13535.
2) UDP-glucuronate <=> UDP-D-galacturonate (R01385, EC 5.1.3.6). Catalysed by UDP-glucuronate 4-epimerase: MUN82_07280.

## UDP-Galf biosynthesis, UDP-Glc => UDP-Galf (module M01004, complete in this genome)
1) UDP-glucose <=> UDP-alpha-D-galactose (R00291, EC 5.1.3.2). Catalysed by UDP-glucose 4-epimerase: galE (MUN82_17630).
2) UDP-alpha-D-galactose <=> UDP-alpha-D-galactofuranose (R00505, EC 5.4.99.9). Catalysed by UDP-galactopyranose mutase: glf (MUN82_21025).

## UDP-MurNAc biosynthesis, Fru-6P => UDP-MurNAc (module M00995, partly present)
1) D-Fructose 6-phosphate => D-Glucosamine 6-phosphate. L-Glutamine + D-Fructose 6-phosphate <=> L-Glutamate + D-Glucosamine 6-phosphate (R00768, EC 2.6.1.16). Catalysed by glutamine---fructose-6-phosphate transaminase (isomerizing): glmS (MUN82_17955).
2) D-Glucosamine 6-phosphate <=> alpha-D-Glucosamine 1-phosphate. Reaction R02060. No gene is listed for this step.
3) alpha-D-Glucosamine 1-phosphate => N-Acetyl-alpha-D-glucosamine 1-phosphate. Reaction R05332. No gene is listed for this step.
4) N-Acetyl-alpha-D-glucosamine 1-phosphate => UDP-N-acetyl-alpha-D-glucosamine. Reaction R00416. No gene is listed for this step.
5) UDP-N-acetyl-alpha-D-glucosamine => UDP-N-acetyl-3-(1-carboxyvinyl)-D-glucosamine. Phosphoenolpyruvate + UDP-N-acetyl-alpha-D-glucosamine <=> UDP-N-acetyl-3-(1-carboxyvinyl)-D-glucosamine + Orthophosphate (R00660, EC 2.5.1.7). Catalysed by UDP-N-acetylglucosamine 1-carboxyvinyltransferase: murA (MUN82_09665).
6) UDP-N-acetyl-3-(1-carboxyvinyl)-D-glucosamine => UDP-N-acetylmuramate. UDP-N-acetylmuramate + NAD+ <=> UDP-N-acetyl-3-(1-carboxyvinyl)-D-glucosamine + NADH + H+ (R03191, EC 1.3.1.98). Catalysed by UDP-N-acetylmuramate dehydrogenase: murB (MUN82_05245). Alternatively: UDP-N-acetylmuramate + NADP+ <=> UDP-N-acetyl-3-(1-carboxyvinyl)-D-glucosamine + NADPH + H+ (R03192, EC 1.3.1.98). Catalysed by UDP-N-acetylmuramate dehydrogenase: murB.

## UDP-Glc biosynthesis, Glc => UDP-Glc (module M00549, partly present)
1) alpha-D-Glucose => alpha-D-Glucose 6-phosphate. ATP + alpha-D-Glucose <=> ADP + alpha-D-Glucose 6-phosphate (R01786, EC 2.7.1.2). Catalysed by glucokinase: MUN82_03125.
2) alpha-D-Glucose 6-phosphate <=> D-Glucose 1-phosphate. D-Glucose 1-phosphate <=> alpha-D-Glucose 6-phosphate (R00959, EC 5.4.2.2). Catalysed by phosphoglucomutase: MUN82_11685.
3) D-Glucose 1-phosphate <=> UDP-glucose. Reaction R00289. No gene is listed for this step.

## Further reactions
  1,6-Anhydro-N-acetyl-beta-muramate => N-Acetylmuramic acid 6-phosphate. ATP + 1,6-Anhydro-N-acetyl-beta-muramate + H2O <=> ADP + N-Acetylmuramic acid 6-phosphate (R12755, EC 2.7.1.170). Catalysed by anhydro-N-acetylmuramic acid kinase: MUN82_10260.
  D-Glucosamine 6-phosphate => D-Fructose 6-phosphate. D-Glucosamine 6-phosphate + H2O <=> D-Fructose 6-phosphate + Ammonia (R00765, EC 3.5.99.6). Catalysed by glucosamine-6-phosphate deaminase: nagB (MUN82_03120).
  UDP-N-acetyl-alpha-D-glucosamine <=> UDP-N-acetyl-D-galactosamine (R00418, EC 5.1.3.7). Catalysed by UDP-N-acetylglucosamine/UDP-N-acetyl-alpha-D-glucosaminouronate 4-epimerase: MUN82_17620.
  N-Acetyl-D-glucosamine 6-phosphate => D-Glucosamine 6-phosphate. N-Acetyl-D-glucosamine 6-phosphate + H2O <=> D-Glucosamine 6-phosphate + Acetate (R02059, EC 3.5.1.25). Catalysed by N-acetylglucosamine-6-phosphate deacetylase: nagA (MUN82_13890).
  Chitobiose => N-Acetyl-D-glucosamine. Chitobiose + H2O <=> 2 N-Acetyl-D-glucosamine (R00022, EC 3.2.1.52). Catalysed by hexosaminidase: MUN82_10520, MUN82_14485, MUN82_01260, MUN82_03140.
  N-Acetylmuramic acid 6-phosphate <=> N-Acetyl-D-glucosamine 6-phosphate. (R)-Lactate + N-Acetyl-D-glucosamine 6-phosphate <=> N-Acetylmuramic acid 6-phosphate + H2O (R08555, EC 4.2.1.126). Catalysed by N-acetylmuramic acid 6-phosphate etherase: murQ (MUN82_15500).
  alpha-D-Glucose 6-phosphate <=> beta-D-Fructose 6-phosphate (R02740, EC 5.3.1.9). Catalysed by transaldolase / glucose-6-phosphate isomerase: MUN82_05060.
  alpha-D-Glucose 6-phosphate <=> D-Fructose 6-phosphate (R13199, EC 5.3.1.9). Catalysed by transaldolase / glucose-6-phosphate isomerase: MUN82_05060.
  D-Glucose 1-phosphate <=> CDP-glucose. CTP + D-Glucose 1-phosphate <=> Diphosphate + CDP-glucose (R00956, EC 2.7.7.33). Catalysed by glucose-1-phosphate cytidylyltransferase: rfbF (MUN82_13475).
  1,4-beta-D-Xylan => D-Xylose. D-Xylose + 1,4-beta-D-Xylan <=> 1,4-beta-D-Xylan + H2O (R01433, EC 3.2.1.37). Catalysed by xylan 1,4-beta-xylosidase: MUN82_05570.
  UDP-L-arabinose <=> UDP-L-arabinofuranose (R09009, EC 5.4.99.9). Catalysed by UDP-galactopyranose mutase: glf.
  Arabinan => L-Arabinose. Arabinan + H2O <=> Arabinan + L-Arabinose (R01762, EC 3.2.1.55). Catalysed by alpha-L-arabinofuranosidase: MUN82_11800, MUN82_12160.
  GDP-L-fucose <=> GDP-4-dehydro-6-deoxy-D-mannose. GDP-L-fucose + NADP+ <=> GDP-4-dehydro-6-deoxy-D-mannose + NADPH + H+ (R05692, EC 1.1.1.271). Catalysed by GDP-L-fucose synthase: MUN82_13520.
  D-Fructose => D-Fructose 6-phosphate. ATP + D-Fructose <=> ADP + D-Fructose 6-phosphate (R00760, EC 2.7.1.4). Catalysed by fructokinase: MUN82_12175.

## Other genes on the map
  MUN82_10460: Gfo/Idh/MocA family oxidoreductase [K13020; EC 1.1.1.335]
  MUN82_10470: DegT/DnrJ/EryC1/StrS family aminotransferase [K13017; EC 2.6.1.98]
  MUN82_17635: nucleotide sugar dehydrogenase [K02474; EC 1.1.1.136, 1.1.1.-]
  pseB (MUN82_10375): UDP-N-acetylglucosamine 4,6-dehydratase (inverting) [K15894; EC 4.2.1.115]
  gmd (MUN82_13525): GDP-mannose 4,6-dehydratase [K01711; EC 4.2.1.47]
  rfbG (MUN82_13470): CDP-glucose 4,6-dehydratase [K01709; EC 4.2.1.45]
  rfbH (MUN82_13450): lipopolysaccharide biosynthesis protein RfbH [K12452; EC 1.17.1.1]

## Modules complete in this genome
  UDP-Gal biosynthesis, Gal => UDP-Gal (M00554)
  UDP-GlcA/GalA biosynthesis, UDP-Glc => UDP-GlcA => UDP-GalA (M00999)
  UDP-Galf biosynthesis, UDP-Glc => UDP-Galf (M01004)
  GDP-Man biosynthesis, Fru-6P => GDP-Man (M01000)
